NAD Metabolism in Algoriphagus ornithinivorans DSM 15282
Subsystem of EMBL GEMs Algoriphagus ornithinivorans DSM 15282, a genome-scale metabolic model of Algoriphagus ornithinivorans DSM 15282. It holds 5 reactions and 4 genes.
The model file names no subsystems; reactions are grouped by the subsystem or pathway that their identifiers have in BiGG, VMH, KEGG or MetaCyc, so a group may be only a fragment of its pathway.

- ATP + Deamino-NAD+ + L-Glutamine + H2O → AMP + L-Glutamate + H+ + NAD+ + Diphosphate in the cytosol. Nicotinate-mononucleotide adenylyltransferase (EC 6.3.5.1), encoded by nadE [WP_091649808_1] or mnmA [WP_091650946_1].
- H2O + NMN → Phosphate + N Ribosylnicotinamide C11H15N2O5 in the cytosol. Nicotinamide ribonucleotide phosphohydrolase (EC 3.1.3.5), encoded by BM073_RS13075 [WP_091654776_1].
- Phosphate + N Ribosylnicotinamide C11H15N2O5 ⇌ H+ + Nicotinamide + Alpha-D-Ribose 1-phosphate in the cytosol. Purine nucleoside phosphorylase (EC 2.4.2.1), encoded by BM073_RS04635 [WP_091651132_1].
- H+ + Nicotinate + Alpha-D-Ribose 1-phosphate → Phosphate + Nicotinate D-ribonucleoside in the cytosol. Nucleotide phosphatase (EC 2.4.2.1), encoded by BM073_RS04635 [WP_091651132_1].
- ATP + Nicotinate D-ribonucleoside → ADP + H+ + Nicotinate D-ribonucleotide in the cytosol. Nicotinate D-ribonucleotide synthase (ATP) (EC 2.7.1.173), encoded by BM073_RS13075 [WP_091654776_1].